D-ribose degradation in Teichococcus deserti

Class: Carbohydrate metabolism. Proteins placed by automatic annotation (unreviewed entries).

Member: deoxyribokinase (EC 2.7.1.229). Genes: deoK (BKE38_06135, A0A1V2H5D8)
  2-deoxy-D-ribose + ATP = 2-deoxy-D-ribose 5-phosphate + ADP + H(+) [RHEA:30871]
